Organism: Chenopodium quinoa
Source: MapMan bin assignment (PLAZA 5.0)

Genes assigned to this bin (2):
- LOC110683533 (uncharacterized LOC110683533)
- LOC110685782 (uncharacterized LOC110685782)

MapMan bin: RNA processing > ribonuclease activities > RNA-dependent RNase P complex > component RPP38/POP3
Identifier: 16.6.3.3
Parent bin: RNA processing > ribonuclease activities > RNA-dependent RNase P complex
